Gibberellin signaling

Organism: Oryza sativa aus subgroup
Source: Plant Reactome R-OKA-5679411; GO: gibberellin mediated signaling pathway (GO:0010476)

Inferred computationally, by protein orthology, from the curated rice pathway; names of forms and residue numbers follow that pathway's proteins.

Part of: Hormone signaling, transport, and metabolism

Steps:

Step 1. PIF-like-regulated transcription
Reaction: Os03t0782500-01 => PIF regulated transcription
Location: nucleoplasm

Members (1): Os03t0782500-01